# Protein modification > phosphorylation > TKL protein kinase superfamily > protein kinase (LRK10-1-like)

Organism: Anthoceros agrestis
Source: MapMan bin assignment (PLAZA 5.0)

Genes assigned to this bin (1):
- AagrBONN_evm.TU.Sc2ySwM_368.221

Identifier: 18.4.1.20
Parent bin: Protein modification > phosphorylation > TKL protein kinase superfamily
